MapMan bin: Lipid metabolism > fatty acid biosynthesis > mitochondrial fatty acid synthase (mtFAS) system > phosphopantetheinyl transferase (mtPPT)
Species: Carica papaya
Database: MapMan bin assignment (PLAZA 5.0)
Identifier: 5.1.5.2
Parent bin: Lipid metabolism > fatty acid biosynthesis > mitochondrial fatty acid synthase (mtFAS) system

Genes assigned to this bin (1):
- Cpa.g.sc5.3
